N-acetylmuramate degradation in Mucilaginibacter terrigena

Class: Amino-sugar metabolism. Proteins placed by automatic annotation (unreviewed entries).

Member: N-acetylmuramic acid 6-phosphate etherase (EC 4.2.1.126). Genes: murQ (EWM62_16725, A0A4Q5LJL6)
  N-acetyl-D-muramate 6-phosphate + H2O = N-acetyl-D-glucosamine 6-phosphate + (R)-lactate [RHEA:26410]
